Anaplerotic Reactions in Chitinibacter tainanensis DSM 15459
Subsystem of EMBL GEMs Chitinibacter tainanensis DSM 15459, a genome-scale metabolic model of Chitinibacter tainanensis DSM 15459. It holds 5 reactions and 6 genes.
The model file names no subsystems; reactions are grouped by the subsystem or pathway that their identifiers have in BiGG, VMH, KEGG or MetaCyc, so a group may be only a fragment of its pathway.

1. Isocitrate lyase (ICL), EC 4.1.3.1
   Isocitrate → Glyoxylate + Succinate  (cytosol)
   Genes: WP_028448476.1

2. Malic enzyme (NADP) (ME2), EC 1.1.1.40
   L-Malate + Nicotinamide adenine dinucleotide phosphate → CO2 + Nicotinamide adenine dinucleotide phosphate - reduced + Pyruvate  (cytosol)
   Genes: WP_028448891.1

3. Inorganic diphosphatase (PPA), EC 3.6.1.1
   H2O + Diphosphate → H+ + 2 Phosphate  (cytosol)
   Genes: WP_028449269.1 or WP_028449351.1 or WP_034619766.1

4. Inorganic triphosphatase (PPA2), EC 3.6.1.25
   H2O + Inorganic triphosphate → H+ + Phosphate + Diphosphate  (cytosol)
   Genes: WP_028449351.1 or WP_034619766.1

5. Phosphoenolpyruvate carboxylase (PPC), EC 4.1.1.31
   CO2 + H2O + Phosphoenolpyruvate → H+ + Oxaloacetate + Phosphate  (cytosol)
   Genes: WP_034619003.1